EMBL GEMs Roseibaca calidilacus HL 91: Membrane Lipid Metabolism
Organism: Roseibaca calidilacus HL 91
56 reactions and 30 genes.
The model file names no subsystems; reactions are grouped by the subsystem or pathway that their identifiers have in BiGG, VMH, KEGG or MetaCyc, so a group may be only a fragment of its pathway.

1. Acyl-CoA dehydrogenase (butanoyl-CoA) (ACOAD1f), EC 1.3.99.3
   Butanoyl-CoA + FAD ⇌ Crotonoyl-CoA + FADH2  (cytosol)
   Genes: WP_072245476.1 or WP_072245899.1 or WP_072246464.1

2. 3-hydroxyacyl-CoA dehydratase (3-hydroxybutanoyl-CoA) (ECOAH1), EC 4.2.1.55
   (S)-3-Hydroxybutanoyl-CoA ⇌ Crotonoyl-CoA + H2O  (cytosol)
   Genes: WP_072245288.1 or WP_072246583.1 or WP_072247101.1 or WP_072247348.1

3. Acyl-CoA dehydrogenase (hexanoyl-CoA) (ACOAD2f), EC 1.3.99.3
   FAD + Hexanoyl-CoA (n-C6:0CoA) ⇌ FADH2 + Trans-Hex-2-enoyl-CoA  (cytosol)
   Genes: WP_072245476.1 or WP_072245899.1 or WP_072246464.1

4. 3-hydroxyacyl-CoA dehydratase (3-hydroxyhexanoyl-CoA) (ECOAH2), EC 4.2.1.74
   (S)-3-Hydroxyhexanoyl-CoA ⇌ H2O + Trans-Hex-2-enoyl-CoA  (cytosol)
   Genes: WP_072245288.1 or WP_072246583.1 or WP_072247348.1

5. Acyl-CoA dehydrogenase (octanoyl-CoA) (ACOAD3f), EC 1.3.99.3
   FAD + Octanoyl-CoA (n-C8:0CoA) ⇌ FADH2 + Trans-Oct-2-enoyl-CoA  (cytosol)
   Genes: WP_072245476.1 or WP_072245899.1 or WP_072246464.1

6. 3-hydroxyacyl-CoA dehydratase (3-hydroxyoctanoyl-CoA) (ECOAH3), EC 4.2.1.74
   (S)-3-Hydroxyoctanoyl-CoA ⇌ H2O + Trans-Oct-2-enoyl-CoA  (cytosol)
   Genes: WP_072245288.1 or WP_072246583.1 or WP_072247348.1

7. Acyl-CoA dehydrogenase (dodecanoyl-CoA) (ACOAD5f), EC 1.3.99.3
   Dodecanoyl-CoA (n-C12:0CoA) + FAD → Trans-Dodec-2-enoyl-CoA + FADH2  (cytosol)
   Genes: WP_072245476.1 or WP_072245899.1 or WP_072246464.1

8. 3-hydroxyacyl-CoA dehydratase (3-hydroxydodecanoyl-CoA) (ECOAH5), EC 4.2.1.74
   (S)-3-Hydroxydodecanoyl-CoA ⇌ Trans-Dodec-2-enoyl-CoA + H2O  (cytosol)
   Genes: WP_072245288.1 or WP_072246583.1 or WP_072247348.1

9. Acyl-CoA dehydrogenase (tetradecanoyl-CoA) (ACOAD6f), EC 1.3.99.3
   FAD + Tetradecanoyl-CoA (n-C14:0CoA) ⇌ FADH2 + Trans-Tetradec-2-enoyl-CoA  (cytosol)
   Genes: WP_072245476.1 or WP_072245899.1 or WP_072246464.1

10. 3-cis-2-trans-enoyl-CoA isomerase (CTECOAI6), EC 5.3.3.8
   Tetradecenoyl-CoA (n-C14:1CoA) ⇌ Trans-Tetradec-2-enoyl-CoA  (cytosol)
   Genes: WP_072245657.1 or WP_072246583.1 or WP_072247348.1

11. 3-hydroxyacyl-CoA dehydratase (3-hydroxytetradecanoyl-CoA) (ECOAH6), EC 4.2.1.74
   (S)-3-Hydroxytetradecanoyl-CoA ⇌ H2O + Trans-Tetradec-2-enoyl-CoA  (cytosol)
   Genes: WP_072245288.1 or WP_072246583.1 or WP_072247348.1

12. Acyl-CoA dehydrogenase (octadecanoyl-CoA) (ACOAD8f)
   FAD + Stearoyl-CoA (n-C18:0CoA) ⇌ FADH2 + Trans-Octadec-2-enoyl-CoA  (cytosol)
   Genes: WP_072245476.1 or WP_072245899.1 or WP_072246464.1

13. 3-cis-2-trans-enoyl-CoA isomerase (CTECOAI8), EC 5.3.3.8
   Octadecenoyl-CoA (n-C18:1CoA) ⇌ Trans-Octadec-2-enoyl-CoA  (cytosol)
   Genes: WP_072245657.1 or WP_072246583.1 or WP_072247348.1

14. 3-hydroxyacyl-CoA dehydratase (3-hydroxyoctadecanoyl-CoA) (ECOAH8), EC 4.2.1.134
   (S)-3-Hydroxyoctadecanoyl-CoA ⇌ H2O + Trans-Octadec-2-enoyl-CoA  (cytosol)
   Genes: WP_072246583.1 or WP_072247348.1

15. 3-cis-2-trans-enoyl-CoA isomerase (CTECOAI7), EC 5.3.3.8
   Hexadecenoyl-CoA (n-C16:1CoA) ⇌ Trans-Hexadec-2-enoyl-CoA  (cytosol)
   Genes: WP_072245657.1 or WP_072246583.1 or WP_072247348.1

16. Acyl-CoA dehydrogenase (hexadecanoyl-CoA) (ACOAD7f), EC 1.3.99.3
   FAD + Palmitoyl-CoA (n-C16:0CoA) ⇌ FADH2 + Trans-Hexadec-2-enoyl-CoA  (cytosol)
   Genes: WP_072245476.1 or WP_072245899.1 or WP_072246464.1

17. 3-hydroxyacyl-CoA dehydratase (3-hydroxyhexadecanoyl-CoA) (ECOAH7), EC 4.2.1.74
   (S)-3-Hydroxyhexadecanoyl-CoA ⇌ H2O + Trans-Hexadec-2-enoyl-CoA  (cytosol)
   Genes: WP_072245288.1 or WP_072246583.1 or WP_072247348.1

18. Acetyl-CoA C-acetyltransferase (ACACT1r), EC 2.3.1.9
   2 Acetyl-CoA ⇌ Acetoacetyl-CoA + CoA  (cytosol)
   Genes: WP_072246462.1 or WP_072246793.1 or WP_072247009.1 or WP_072247106.1

19. 3-hydroxyacyl-CoA dehydrogenase (acetoacetyl-CoA) (HACD1), EC 1.1.1.35
   Acetoacetyl-CoA + H+ + NADH ⇌ (S)-3-Hydroxybutanoyl-CoA + NAD+  (cytosol)
   Genes: WP_072244424.1

20. 3-hydroxyacyl-CoA dehydrogenase (acetoacetyl-CoA) (HACD1i), EC 1.1.1.35
   (S)-3-Hydroxybutanoyl-CoA + NAD+ → Acetoacetyl-CoA + H+ + NADH  (cytosol)
   Genes: WP_072245657.1 or WP_072247101.1

21. Acetyl-CoA C-acyltransferase (butanoyl-CoA) (r) (ACACT2r), EC 2.3.1.9
   Acetyl-CoA + Butanoyl-CoA ⇌ 3-Oxohexanoyl-CoA + CoA  (cytosol)
   Genes: WP_072246462.1 or WP_072247106.1

22. 3-hydroxyacyl-CoA dehydrogenase (3-oxohexanoyl-CoA) (HACD2), EC 1.1.1.35
   3-Oxohexanoyl-CoA + H+ + NADH ⇌ (S)-3-Hydroxyhexanoyl-CoA + NAD+  (cytosol)
   Genes: WP_072244424.1

23. 3-hydroxyacyl-CoA dehydrogenase (3-oxohexanoyl-CoA) (HACD2i), EC 1.1.1.35
   (S)-3-Hydroxyhexanoyl-CoA + NAD+ → 3-Oxohexanoyl-CoA + H+ + NADH  (cytosol)
   Genes: WP_072245657.1

24. Acetyl-CoA C-acyltransferase (hexanoyl-CoA) (r) (ACACT3r), EC 2.3.1.9
   Acetyl-CoA + Hexanoyl-CoA (n-C6:0CoA) ⇌ 3-Oxooctanoyl-CoA + CoA  (cytosol)
   Genes: WP_072246462.1

25. 3-hydroxyacyl-CoA dehydrogenase (3-oxooctanoyl-CoA) (HACD3), EC 1.1.1.35
   3-Oxooctanoyl-CoA + H+ + NADH ⇌ (S)-3-Hydroxyoctanoyl-CoA + NAD+  (cytosol)
   Genes: WP_072244424.1

26. 3-hydroxyacyl-CoA dehydrogenase (3-oxooctanoyl-CoA) (HACD3i), EC 1.1.1.35
   (S)-3-Hydroxyoctanoyl-CoA + NAD+ → 3-Oxooctanoyl-CoA + H+ + NADH  (cytosol)
   Genes: WP_072245657.1

27. Acetyl-CoA C-acyltransferase (octanoyl-CoA) (r) (ACACT4r), EC 2.3.1.9
   Acetyl-CoA + Octanoyl-CoA (n-C8:0CoA) ⇌ 3-Oxodecanoyl-CoA + CoA  (cytosol)
   Genes: WP_072246462.1

28. 3-hydroxyacyl-CoA dehydrogenase (3-oxodecanoyl-CoA) (HACD4), EC 1.1.1.35
   3-Oxodecanoyl-CoA + H+ + NADH ⇌ (S)-3-Hydroxydecanoyl-CoA + NAD+  (cytosol)
   Genes: WP_072244424.1

29. 3-hydroxyacyl-CoA dehydratase (3-hydroxydecanoyl-CoA) (ECOAH4), EC 4.2.1.74
   (S)-3-Hydroxydecanoyl-CoA ⇌ Trans-Dec-2-enoyl-CoA + H2O  (cytosol)
   Genes: WP_072245288.1 or WP_072246583.1 or WP_072247348.1

30. Acyl-CoA dehydrogenase (decanoyl-CoA) (ACOAD4f), EC 1.3.99.3
   Decanoyl-CoA (n-C10:0CoA) + FAD ⇌ Trans-Dec-2-enoyl-CoA + FADH2  (cytosol)
   Genes: WP_072245476.1 or WP_072245899.1 or WP_072246464.1

31. 3-hydroxyacyl-CoA dehydrogenase (3-oxodecanoyl-CoA) (HACD4i), EC 1.1.1.35
   (S)-3-Hydroxydecanoyl-CoA + NAD+ → 3-Oxodecanoyl-CoA + H+ + NADH  (cytosol)
   Genes: WP_072245657.1

32. Acetyl-CoA C-acyltransferase (decanoyl-CoA) (r) (ACACT5r), EC 2.3.1.9
   3-Oxododecanoyl-CoA + CoA → Acetyl-CoA + Decanoyl-CoA (n-C10:0CoA)  (cytosol)
   Genes: WP_072246462.1

33. Acetyl-CoA C-acyltransferase (dodecanoyl-CoA) (r) (ACACT6r), EC 2.3.1.9
   Acetyl-CoA + Dodecanoyl-CoA (n-C12:0CoA) ⇌ 3-Oxotetradecanoyl-CoA + CoA  (cytosol)
   Genes: WP_072246462.1

34. 3-hydroxyacyl-CoA dehydrogenase (3-oxotetradecanoyl-CoA) (HACD6), EC 1.1.1.35
   3-Oxotetradecanoyl-CoA + H+ + NADH ⇌ (S)-3-Hydroxytetradecanoyl-CoA + NAD+  (cytosol)
   Genes: WP_072244424.1

35. 3-hydroxyacyl-CoA dehydrogenase (3-oxotetradecanoyl-CoA) (HACD6i), EC 1.1.1.35
   (S)-3-Hydroxytetradecanoyl-CoA + NAD+ → 3-Oxotetradecanoyl-CoA + H+ + NADH  (cytosol)
   Genes: WP_072245657.1

36. Acetyl-CoA C-acyltransferase (tetradecanoyl-CoA) (r) (ACACT7r), EC 2.3.1.9
   Acetyl-CoA + Tetradecanoyl-CoA (n-C14:0CoA) ⇌ 3-Oxohexadecanoyl-CoA + CoA  (cytosol)
   Genes: WP_072246462.1

37. 3-hydroxyacyl-CoA dehydrogenase (3-oxohexadecanoyl-CoA) (HACD7), EC 1.1.1.35
   3-Oxohexadecanoyl-CoA + H+ + NADH ⇌ (S)-3-Hydroxyhexadecanoyl-CoA + NAD+  (cytosol)
   Genes: WP_072244424.1

38. 3-hydroxyacyl-CoA dehydrogenase (3-oxohexadecanoyl-CoA) (HACD7i), EC 1.1.1.35
   (S)-3-Hydroxyhexadecanoyl-CoA + NAD+ → 3-Oxohexadecanoyl-CoA + H+ + NADH  (cytosol)
   Genes: WP_072245657.1

39. Acetyl-CoA acyltransferase (hexadecanoyl-CoA), (r) (ACACT8r)
   3-Oxooctadecanoyl-CoA + CoA ⇌ Acetyl-CoA + Palmitoyl-CoA (n-C16:0CoA)  (cytosol)
   Genes: WP_072246462.1

40. Acetyl-CoA carboxylase (ACCOAC), EC 6.4.1.2
   Acetyl-CoA + ATP + Bicarbonate → ADP + H+ + Malonyl-CoA + Phosphate  (cytosol)
   Genes: WP_072246497.1 and WP_072246498.1 and WP_072246848.1 and WP_072247091.1

41. Malonyl-CoA-ACP transacylase (MCOATA), EC 2.3.1.86
   Acyl carrier protein + Malonyl-CoA ⇌ CoA + Malonyl-[acyl-carrier protein]  (cytosol)
   Genes: WP_072245204.1 or (WP_072245204.1 and WP_072245938.1)

42. Fatty acid biosynthesis (n-C12:0) (C120SN)
   Acetoacetyl-ACP + 14 H+ + 4 Malonyl-[acyl-carrier protein] + 10 NADPH → 4 Acyl carrier protein + 4 CO2 + Dodecanoyl-ACP (n-C12:0ACP) + 5 H2O + 10 NADP+  (cytosol)
   Genes: (WP_072245939.1 and WP_072245966.1 and WP_072246698.1 and WP_072246701.1) or (WP_072245939.1 and WP_072246698.1 and WP_072246700.1 and WP_072246701.1)

43. Acetyl-CoA ACP transacylase (ACOATA), EC 2.3.1.86
   Acyl carrier protein + Acetyl-CoA ⇌ Acetyl-ACP + CoA  (cytosol)
   Genes: WP_072245966.1 or WP_072246168.1 or WP_072246700.1 or (WP_072245938.1 and WP_072246168.1)

44. Beta-ketoacyl-ACP synthase (KAS14), EC 2.3.1.86
   Acetyl-ACP + H+ + Malonyl-[acyl-carrier protein] → Acyl carrier protein + Acetoacetyl-ACP + CO2  (cytosol)
   Genes: WP_072245966.1 or WP_072246168.1 or WP_072246422.1 or WP_072246700.1

45. Fatty acid biosynthesis (n-C14:0) (C140SN)
   Acetoacetyl-ACP + 17 H+ + 5 Malonyl-[acyl-carrier protein] + 12 NADPH → 5 Acyl carrier protein + 5 CO2 + 6 H2O + Myristoyl-ACP (n-C14:0ACP) + 12 NADP+  (cytosol)
   Genes: (WP_072245939.1 and WP_072245966.1 and WP_072246698.1 and WP_072246701.1) or (WP_072245939.1 and WP_072246698.1 and WP_072246700.1 and WP_072246701.1) or (WP_072246422.1 and WP_072247573.1 and WP_072247665.1 and WP_072247791.1)

46. Fatty acid biosynthesis (n-C16:0) (C160SN)
   Acetoacetyl-ACP + 20 H+ + 6 Malonyl-[acyl-carrier protein] + 14 NADPH → 6 Acyl carrier protein + 6 CO2 + 7 H2O + 14 NADP+ + Palmitoyl-ACP (n-C16:0ACP)  (cytosol)
   Genes: (WP_072245939.1 and WP_072245966.1 and WP_072246698.1 and WP_072246701.1) or (WP_072245939.1 and WP_072246698.1 and WP_072246700.1 and WP_072246701.1) or (WP_072246422.1 and WP_072247573.1 and WP_072247665.1 and WP_072247791.1)

47. Fatty acid biosynthesis (n-C18:1) (C181SN)
   Acetoacetyl-ACP + 22 H+ + 7 Malonyl-[acyl-carrier protein] + 15 NADPH → 7 Acyl carrier protein + 7 CO2 + 8 H2O + 15 NADP+ + Cis-octadec-11-enoyl-[acyl-carrier protein] (n-C18:1)  (cytosol)
   Genes: WP_072246422.1 and WP_072247573.1 and WP_072247665.1 and WP_072247791.1

48. 3-hydroxy-myristoyl-ACP synthesis (KAS16)
   Dodecanoyl-ACP (n-C12:0ACP) + 2 H+ + Malonyl-[acyl-carrier protein] + NADPH → (R)-3-Hydroxytetradecanoyl-[acyl-carrier protein] + Acyl carrier protein + CO2 + NADP+  (cytosol)
   Genes: (WP_072245939.1 and WP_072245966.1) or (WP_072245939.1 and WP_072246700.1)

49. Beta-ketoacyl-ACP synthase (2) (KAS15), EC 2.3.1.180
   Acetyl-CoA + H+ + Malonyl-[acyl-carrier protein] → Acetoacetyl-ACP + CO2 + CoA  (cytosol)
   Genes: WP_072245966.1 or WP_072246168.1

50. Malonyl-ACP decarboxylase (MACPD), EC 4.1.1.87
   H+ + Malonyl-[acyl-carrier protein] → Acetyl-ACP + CO2  (cytosol)
   Genes: WP_072245966.1 or WP_072246168.1 or WP_072246700.1

51. CDP-Diacylglycerol pyrophostatase (Ecoli) (CDAPPA_EC)
   H2O + 0.02 CDPdiacylglycerol (E coli) → CMP + 2 H+ + 0.02 Phosphatidate (E.coli)  (cytosol)

52. CDP-Diacylglycerol synthetase (Ecoli) (DASYN_EC)
   CTP + H+ + 0.02 Phosphatidate (E.coli) ⇌ Diphosphate + 0.02 CDPdiacylglycerol (E coli)  (cytosol)
   Genes: WP_072246485.1

53. 3-hydroxyacyl-CoA dehydrogenase (3-oxododecanoyl-CoA) (HACD5), EC 1.1.1.35
   3-Oxododecanoyl-CoA + H+ + NADH ⇌ (S)-3-Hydroxydodecanoyl-CoA + NAD+  (cytosol)
   Genes: WP_072244424.1

54. 3-hydroxyacyl-CoA dehydrogenase (3-oxododecanoyl-CoA) (HACD5i), EC 1.1.1.35
   (S)-3-Hydroxydodecanoyl-CoA + NAD+ → 3-Oxododecanoyl-CoA + H+ + NADH  (cytosol)
   Genes: WP_072245657.1

55. 3-hydroxyacyl-CoA dehydrogenase (3-oxooctadecanoyl-CoA), peroxisomal (HACD8), EC 1.1.1.35
   3-Oxooctadecanoyl-CoA + H+ + NADH ⇌ (S)-3-Hydroxyoctadecanoyl-CoA + NAD+  (cytosol)
   Genes: WP_072244424.1

56. 3-hydroxyacyl-CoA dehydrogenase (3-oxooctadecanoyl-CoA) (HACD8i), EC 1.1.1.35
   (S)-3-Hydroxyoctadecanoyl-CoA + NAD+ → 3-Oxooctadecanoyl-CoA + H+ + NADH  (cytosol)
   Genes: WP_072245657.1

Genes: WP_072246462.1, WP_072246793.1, WP_072247009.1, WP_072247106.1, WP_072246497.1, WP_072246498.1, WP_072246848.1, WP_072247091.1, WP_072245476.1, WP_072245899.1, WP_072246464.1, WP_072245966.1, WP_072246168.1, WP_072246700.1, WP_072245938.1, WP_072245939.1, WP_072246698.1, WP_072246701.1, WP_072246422.1, WP_072247573.1, WP_072247665.1, WP_072247791.1, WP_072245657.1, WP_072246583.1, WP_072247348.1, WP_072246485.1, WP_072245288.1, WP_072247101.1, WP_072244424.1, WP_072245204.1